A KEGG organism pathway
Organism: Methanocella paludicola (Prokaryotes > Archaea > Methanobacteriota > Methanocella)
Genes are placed on KEGG's reference pathway by orthology. The organism may not use every step.

[Reaction sequence 1 (genes listed for only part of it)]
1. L-Arginine => Agmatine. L-Arginine <=> Agmatine + CO2 (R00566, EC 4.1.1.19). Catalysed by arginine decarboxylase: pdaD-1 (MCP_0518), pdaD-2 (MCP_1356).
2. Agmatine => Putrescine. Agmatine + H2O <=> Putrescine + Urea (R01157, EC 3.5.3.11). Catalysed by agmatinase: speB (MCP_1739).
3. New starting compound: S-Adenosyl-L-methionine => S-Adenosylmethioninamine. Reaction R00178. No gene is listed for this step.
4. S-Adenosylmethioninamine + Putrescine => Spermidine. Reaction R01920. No gene is listed for this step.

[Further reactions]
- L-Arginine => L-Ornithine. L-Arginine + H2O <=> L-Ornithine + Urea (R00551, EC 3.5.3.1). Catalysed by arginase: rocF (MCP_2587).
- 4-Guanidinobutanamide => 4-Guanidinobutanoate. 4-Guanidinobutanamide + H2O <=> 4-Guanidinobutanoate + Ammonia (R03180, EC 3.5.1.4). Catalysed by amidase: MCP_0939.
- N-Carbamoylputrescine => Putrescine. N-Carbamoylputrescine + H2O <=> Putrescine + CO2 + Ammonia (R01152, EC 3.5.1.53). Catalysed by N-carbamoylputrescine amidase: MCP_1248.
- Creatinine => N-Methylhydantoin. Creatinine + H2O <=> N-Methylhydantoin + Ammonia (R02922, EC 3.5.4.21). Catalysed by cytosine/creatinine deaminase: MCP_2035.
- L-erythro-4-Hydroxyglutamate => (4R)-4-Hydroxy-2-oxoglutarate. L-erythro-4-Hydroxyglutamate + 2-Oxoglutarate <=> (4R)-4-Hydroxy-2-oxoglutarate + L-Glutamate (R05052, EC 2.6.1.1). Catalysed by aspartate aminotransferase: aspC-1 (MCP_1452), MCP_1113.

The pathway described above: Arginine and proline metabolism - Methanocella paludicola
KEGG pathway mpd00330
Class: Metabolism > Amino acid metabolism
